Galactose metabolism - Dermatobacter hominis
KEGG pathway dhi00052
Organism: Dermatobacter hominis (Prokaryotes > Bacteria > Actinomycetota > Dermatobacter)
Derived from the reference map by orthology, which does not show that the pathway is active here.
Class: Metabolism > Carbohydrate metabolism

## Galactose degradation, Leloir pathway, galactose => alpha-D-glucose-1P (module M00632, complete in this genome)
1) D-Galactose <=> alpha-D-Galactose (R10619, EC 5.1.3.3). Catalysed by aldose 1-epimerase: LH044_17000.
2) alpha-D-Galactose => alpha-D-Galactose 1-phosphate. ATP + alpha-D-Galactose <=> ADP + alpha-D-Galactose 1-phosphate (R01092, EC 2.7.1.6). Catalysed by galactokinase: galK (LH044_05120).
3) alpha-D-Galactose 1-phosphate + UDP-glucose <=> UDP-alpha-D-galactose + D-Glucose 1-phosphate. UDP-glucose + alpha-D-Galactose 1-phosphate <=> D-Glucose 1-phosphate + UDP-alpha-D-galactose (R00955, EC 2.7.7.12). Catalysed by UDPglucose--hexose-1-phosphate uridylyltransferase: LH044_05115.
4) UDP-alpha-D-galactose <=> UDP-glucose. UDP-glucose <=> UDP-alpha-D-galactose (R00291, EC 5.1.3.2). Catalysed by UDP-glucose 4-epimerase: LH044_09090, LH044_11325, LH044_19985, LH044_20970.

## Further reactions
- D-Tagatose 6-phosphate <=> D-Tagatose 1,6-bisphosphate. D-Tagatose 6-phosphate + ATP <=> D-Tagatose 1,6-bisphosphate + ADP (R03236, EC 2.7.1.11). Catalysed by ATP-dependent phosphofructokinase / diphosphate-dependent phosphofructokinase: LH044_00055.
- Lactose => alpha-D-Glucose + D-Galactose. Lactose + H2O <=> alpha-D-Glucose + D-Galactose (R01678, EC 3.2.1.23). Catalysed by beta-galactosidase: LH044_07320.
- alpha-D-Glucose <=> alpha-D-Glucose 6-phosphate. ATP + alpha-D-Glucose <=> ADP + alpha-D-Glucose 6-phosphate (R01786, EC 2.7.1.2). Catalysed by glucokinase: LH044_00030, LH044_00135.
- Galactan => D-Galactose. Galactan + H2O <=> D-Galactose + Galactan (R01105, EC 3.2.1.23). Catalysed by beta-galactosidase: LH044_07320.
- alpha-D-Galactosyl-(1->3)-1D-myo-inositol <=> D-Galactose + myo-Inositol. alpha-D-Galactosyl-(1->3)-1D-myo-inositol + H2O <=> myo-Inositol + D-Galactose (R01194, EC 3.2.1.22). Catalysed by alpha-galactosidase: LH044_14640.
- Raffinose => Sucrose. Raffinose + H2O <=> D-Galactose + Sucrose (R01103, EC 3.2.1.22). Catalysed by alpha-galactosidase: LH044_14640.
- Sucrose => D-Glucose + D-Fructose. Sucrose + H2O <=> D-Fructose + D-Glucose (R00801, EC 3.2.1.20). Catalysed by alpha-glucosidase: LH044_02565.
- Melibiose => D-Galactose + D-Glucose. Melibiose + H2O <=> D-Galactose + D-Glucose (R01101, EC 3.2.1.22). Catalysed by alpha-galactosidase: LH044_14640.
- Stachyose => D-Galactose + Raffinose. Stachyose + H2O <=> Raffinose + D-Galactose (R03634, EC 3.2.1.22). Catalysed by alpha-galactosidase: LH044_14640.
- D-Gal alpha 1->6D-Gal alpha 1->6D-Glucose => Melibiose + D-Galactose. D-Gal alpha 1->6D-Gal alpha 1->6D-Glucose + H2O <=> D-Galactose + Melibiose (R05549, EC 3.2.1.22). Catalysed by alpha-galactosidase: LH044_14640.
- D-Glucose 1-phosphate <=> UDP-glucose. UTP + D-Glucose 1-phosphate <=> Diphosphate + UDP-glucose (R00289, EC 2.7.7.9). Catalysed by UTP--glucose-1-phosphate uridylyltransferase: galU (LH044_10085).
- 3-beta-D-Galactosyl-sn-glycerol <=> Glycerol + D-Galactose. 3-beta-D-Galactosyl-sn-glycerol + H2O <=> D-Galactose + Glycerol (R01104, EC 3.2.1.22). Catalysed by alpha-galactosidase: LH044_14640.
- Epimelibiose <=> D-Mannose + D-Galactose. Epimelibiose + H2O <=> D-Mannose + D-Galactose (R01329, EC 3.2.1.22). Catalysed by alpha-galactosidase: LH044_14640.
- Melibiitol <=> D-Sorbitol + D-Galactose. Melibiitol + H2O <=> D-Sorbitol + D-Galactose (R02926, EC 3.2.1.22). Catalysed by alpha-galactosidase: LH044_14640.

## Compounds on the reference map, across all species
UDP-glucose; D-Glucose; UDP-alpha-D-galactose; D-Fructose 6-phosphate; Sucrose; D-Fructose; D-Glucose 1-phosphate; Glycerone phosphate; Glycerol; D-Glyceraldehyde 3-phosphate; D-Galactose; myo-Inositol; D-Mannose; Lactose; alpha-D-Glucose; alpha-D-Galactose 1-phosphate; Raffinose; D-Glyceraldehyde; alpha-D-Glucose 6-phosphate; D-Sorbitol; D-Tagatose; D-Galactonate; alpha-D-Galactose; D-Tagatose 6-phosphate; D-Galactose 6-phosphate; N-Acetyl-D-galactosamine; 2-Dehydro-3-deoxy-D-galactonate; alpha-D-Galactosyl-(1->3)-1D-myo-inositol; 2-Dehydro-3-deoxy-6-phospho-D-galactonate; Stachyose; Galactitol; D-Galactosamine; D-Galactono-1,5-lactone; D-Galactono-1,4-lactone; UDP-alpha-D-galactofuranose; D-Tagatose 1,6-bisphosphate; Lactose 6'-phosphate; Melibiitol; Epimelibiose; 3-beta-D-Galactosyl-sn-glycerol; Melibiose; D-Gal alpha 1->6D-Gal alpha 1->6D-Glucose; Galactan; Galactitol 1-phosphate; N-Acetyl-D-galactosamine 6-phosphate; D-Galactosamine 6-phosphate

## Modules complete in this genome
- Galactose degradation, Leloir pathway, galactose => alpha-D-glucose-1P (M00632)
- UDP-Gal biosynthesis, Gal => UDP-Gal (M00554)

## Related pathways
- Glycolysis / Gluconeogenesis; Pentose phosphate pathway; Pentose and glucuronate interconversions; Fructose and mannose metabolism; Amino sugar and nucleotide sugar metabolism
